A KEGG organism pathway
Organism: Nasonia vitripennis (jewel wasp) (Eukaryotes > Animals > Insects > Hymenoptera)
The steps and any description are KEGG's general ones. This genome's genes are matched to them by orthology.

[Interactions and regulation (reference wiring, genes placed by orthology)]
- Acetylcholine activates mAChR-A/mAChR-B/mAChR-C.
- L-Adrenaline/L-Noradrenaline activates 100679558 [ADRB3].
- Dopamine activates Dop1/Dop2R/Dop1R2.
- Calcitonin activates Dh31-R.
- 100678701 [LYPD6B] activates nAChRa10/nAChRa9/nAChRb3.
- N-Acetylaspartylglutamate activates Nmdar2/100116847 [GRIN1]/100123912 [GRIN3A].
- 4-Aminobutanoate activates GRD group (GRD, Lcch3, Rdl, 100116271 [GABRA]).
- Acetylcholine activates nAChRa10/nAChRa9/nAChRb3.
- Serotonin activates 100120231 [HTR1] group (100120231 [HTR1], 5-HT1, 5-HT2B, 5-HT7).
- L-Glutamate activates GluRIB group (GluRIB, Nmdar2, 100116847 [GRIN1], 100123912 [GRIN3A]).
- L-Aspartate activates GluRIB group.
- L-Cysteate activates GluRIB group.
- L-Homocysteic acid activates GluRIB group.
- Bombesin activates 100120664 [BRS3]/100120748 [BRS3].
- Porphyrin activates Tspo.
- L-Glutamate/L-Aspartate/L-Cysteate activates mGluR/100118400 [GRM1].
- Adenosine activates 100123175 [ADORA2A].
- 4-Aminobutanoate activates GABA-B-R2/GABA-B-R1/GABA-B-R3.
- Progesterone activates MSBP.
- Progesterone activates MSBP.

[Genes]
- mAChR-A (100122528): muscarinic acetylcholine receptor DM1 isoform X2 [K04131]
- mAChR-B (100122635): mucin-5AC isoform X1 [K04131]
- mAChR-C (107982204): histamine H2 receptor [K04134]
- 100679558: beta-4C adrenergic receptor isoform X2 [K04143]
- Dop1 (100122833): dopamine receptor 1 isoform X2 [K04144]
- Dop2R (100118577): dopamine D2-like receptor isoform X1 [K04145]
- Dop1R2 (100116155): dopamine receptor type D2 [K04148]
- 100120231: 5-hydroxytryptamine receptor isoform X1 [K04153]
- 5-HT1 (100120283): 5-hydroxytryptamine receptor [K04153]
- 5-HT2B (107981124): 5-hydroxytryptamine receptor 2B-like [K04157]
- 5-HT7 (100122665): 5-hydroxytryptamine receptor 1 [K04163]
- 100120664: neuropeptide CCHamide-2 receptor [K04170]
- 100120748: neuropeptide CCHamide-1 receptor isoform X3 [K04170]
- 100122956: growth hormone secretagogue receptor type 1 isoform X1 [K04284]
- 100116022: pyrokinin-1 receptor [K05052]
- 100120473: pyrokinin/capa receptor 2 [K05052]
- 100122588: pyrokinin-1 receptor [K05052]
- 116416003: pyrokinin-1 receptor-like [K05052]
- 100115347: neuropeptide SIFamide receptor [K08375]
- CCAP-R (100118259): cardioacceleratory peptide receptor isoform X1 [K08376]
- 100120994: orexin receptor type 1 isoform X1 [K04239]
- ITR (100115490): neuropeptide receptor [K04229]
- 100124104: tachykinin-like peptides receptor 99D isoform X1 [K04224]
- 100122939: neurophysin 1 [K05242]
- 100114587: trypsin-2 [K01312; EC 3.4.21.4]
- SP4 (100114624): serine protease 4 precursor [K01312; EC 3.4.21.4]
- 100114699: trypsin [K01312; EC 3.4.21.4]
- 100114739: trypsin-7 [K01312; EC 3.4.21.4]
- SP7 (100114773): serine protease 7 precursor [K01312; EC 3.4.21.4]
- 100114811: trypsin-1-like [K01312; EC 3.4.21.4]
- SP9 (100114850): serine protease 9 precursor [K01312; EC 3.4.21.4]
- SP11 (100114891): serine protease 11 precursor [K01312; EC 3.4.21.4]
- 100114919: trypsin-7 [K01312; EC 3.4.21.4]
- SP17 (100115080): serine protease 17 precursor [K01312; EC 3.4.21.4]
- SP10 (100115113): serine protease 10 precursor [K01312; EC 3.4.21.4]
- SP27 (100116020): serine protease 27 precursor [K01312; EC 3.4.21.4]
- SPH29 (100116239): serine protease homolog 29 precursor [K01312; EC 3.4.21.4]
- 100116272: trypsin beta [K01312; EC 3.4.21.4]
- SP33 (100116311): serine protease 33 precursor [K01312; EC 3.4.21.4]
- SPH42 (100118389): serine protease homolog 42 isoform 1 precursor [K01312; EC 3.4.21.4]
- SP43 (100118551): serine protease 43 precursor [K01312; EC 3.4.21.4]
- SP50 (100118901): serine protease 50 precursor [K01312; EC 3.4.21.4]
- 100119350: chymotrypsin-2 [K01312; EC 3.4.21.4]
- 100119967: trypsin-3 isoform X1 [K01312; EC 3.4.21.4]
- 100119982: trypsin-1 [K01312; EC 3.4.21.4]
- 100120023: trypsin-3 [K01312; EC 3.4.21.4]
- SP64 (100120058): serine protease 64 precursor [K01312; EC 3.4.21.4]
- 100120399: chymotrypsin-2 [K01312; EC 3.4.21.4]
- SP72 (100120492): serine protease 72 precursor [K01312; EC 3.4.21.4]
- SPH93 (100121056): serine protease homolog 93 precursor [K01312; EC 3.4.21.4]
- 100121355: trypsin-1 [K01312; EC 3.4.21.4]
- SP100 (100121430): serine protease 100 precursor [K01312; EC 3.4.21.4]
- SP120 (100123171): serine protease 120 precursor [K01312; EC 3.4.21.4]
- SP122 (100123188): serine protease 122 precursor [K01312; EC 3.4.21.4]
- SP137 (100124038): serine protease 137 precursor [K01312; EC 3.4.21.4]
- 100124047: chymotrypsin-2 [K01312; EC 3.4.21.4]
- 100678269: cationic trypsin isoform X1 [K01312; EC 3.4.21.4]
- 100678546: trypsin-1-like [K01312; EC 3.4.21.4]
- 100679485: trypsin-3 [K01312; EC 3.4.21.4]
- 103315859: trypsin-3-like [K01312; EC 3.4.21.4]
- 103315860: vitellin-degrading protease-like [K01312; EC 3.4.21.4]
- 103315861: LOW QUALITY PROTEIN: trypsin 5G1-like [K01312; EC 3.4.21.4]
- 103315862: trypsin-3-like [K01312; EC 3.4.21.4]
- 103317613: chymotrypsin-1-like [K01312; EC 3.4.21.4]
- 103317614: trypsin-3-like [K01312; EC 3.4.21.4]
- 107980957: chymotrypsin-2 [K01312; EC 3.4.21.4]
- 107981738: trypsin-2-like [K01312; EC 3.4.21.4]
- 116416647: trypsin-7-like [K01312; EC 3.4.21.4]
- 100123175: adenosine receptor A2b [K04266]
- Dh31-R (100117395): calcitonin gene-related peptide type 1 receptor isoform X1 [K04577]
- 100122176: parathyroid hormone/parathyroid hormone-related peptide receptor isoform X1 [K04585]
- NV_30083 (100313505): orphan G-protein coupled receptor [K04585]
- NV_30081 (100313504): orphan G-protein coupled receptor [K04589]
- 100118400: metabotropic glutamate receptor 1 isoform X2 [K04603]
- mGluR (100123431): metabotropic glutamate receptor 7 isoform X1 [K04610]
- GABA-B-R2 (100120180): gamma-aminobutyric acid type B receptor subunit 2 isoform X1 [K04615]
- GABA-B-R1 (100121673): gamma-aminobutyric acid type B receptor subunit 1 isoform X2 [K04615]
- GABA-B-R3 (100678354): gamma-aminobutyric acid type B receptor subunit 2 isoform X1 [K04615]
- 100116847: glutamate [NMDA] receptor subunit 1 isoform X1 [K05208]
- Nmdar2 (100122774): glutamate receptor ionotropic, NMDA 2B isoform X1 [K05210]
- 100123912: uncharacterized protein LOC100123912 isoform X3 [K05213]
- 100116271: gamma-aminobutyric acid receptor alpha-like isoform X2 [K05175]
- GRD (100121127): GABA-gated ion channel GRD precursor [K05175]
- Lcch3 (100116310): ligand-gated chloride channel homolog 3 precursor [K05181]
- Rdl (100116668): gamma-aminobutyric acid receptor subunit beta isoform X1 [K05181]
- 100678701: uncharacterized protein LOC100678701 isoform X2 [K25368]
- nAChRa10 (100120218): nicotinic acetylcholine receptor alpha 10 subunit precursor [K04803]
- nAChRa9 (100116548): nicotinic acetylcholine receptor alpha 9 subunit precursor [K04804]
- nAChRb3 (100114079): nicotinic acetylcholine receptor beta 3 subunit precursor [K04808]
- GluRIB (100116528): glutamate receptor 1 isoform X2 [K05199]
- Tspo (100120467): translocator protein [K05770]
- MSBP (100117931): membrane-associated progesterone receptor component 1 [K17278]

Name of this pathway: Neuroactive ligand-receptor interaction - Nasonia vitripennis (jewel wasp)
KEGG pathway nvi04080
Class: Environmental Information Processing > Signaling molecules and interaction
